Phosphatidylethanolamine biosynthesis in Tolypocladium capitatum

Class: Phospholipid metabolism. Proteins placed by automatic annotation (unreviewed entries).

Sub-pathway: phosphatidylethanolamine from CDP-diacylglycerol
Step 2 of 2: phosphatidylserine decarboxylase (EC 4.1.1.65). Genes: PSD1 (TCAP_05616, A0A2K3QA86), PSD2 (TCAP_02144, A0A2K3QK47)
  a 1,2-diacyl-sn-glycero-3-phospho-L-serine + H(+) = a 1,2-diacyl-sn-glycero-3-phosphoethanolamine + CO2 [RHEA:20828]

Not placed at a step:
Other members. Genes: TCAP_00547 (A0A2K3QPS4)
